Glycolysis / Gluconeogenesis in Caldicellulosiruptor obsidiansis (strain ATCC BAA-2073 / strain OB47)
Subsystem of Path2Models BMID000000142014, a genome-scale metabolic model of Caldicellulosiruptor obsidiansis (strain ATCC BAA-2073 / strain OB47). It holds 36 reactions and 51 genes.
The model assigns no subsystems; reactions are grouped by the KEGG pathway of their KEGG reaction, so a group may be only a fragment of its pathway. Arrows are two-way because the pipeline did not curate directions.

reaction | equation | compartment | EC | gene rule | PMID
MNXR2184_i: D-fructose-1,6-bisphosphate D-glyceraldehyde-3-phosphate-lyase (glycerone-phosphate-forming) | D-fructofuranose 1,6-bisphosphate(4-) <-> D-glyceraldehyde 3-phosphate + glycerone phosphate | intracellular | 4.1.2.13 | COB47_0576 or COB47_2154 or MetaCyc_GH1S_586_MONOMER | -
MNXR2549_i: D-glyceraldehyde-3-phosphate:NAD+ oxidoreductase (phosphorylating) | H(+) + NADH(2-) + 3-phosphonato-D-glyceroyl phosphate(4-) <-> D-glyceraldehyde 3-phosphate + NAD(+) + phosphate | intracellular | 1.2.1.12, 1.2.1.13, 1.2.1.59 | COB47_1147 or MetaCyc_GH1S_1184_MONOMER | -
MNXR5115_i: D-glyceraldehyde-3-phosphate aldose-ketose-isomerase | glycerone phosphate <-> D-glyceraldehyde 3-phosphate | intracellular | 5.3.1.1 | COB47_1148 | -
MNXR8399_i: D-glyceraldehyde-3-phosphate:ferredoxin oxidoreductase | 2 H(+) + 3-phospho-D-glycerate + 2 reduced ferredoxin <-> 2 oxidized ferredoxin + H2O + D-glyceraldehyde 3-phosphate | intracellular | 1.2.7.5, 1.2.7.6 | COB47_0758 | -
MNXR2550_i: D-glyceraldehyde-3-phosphate:NADP+ oxidoreductase (phosphorylating) | H(+) + 3-phosphonato-D-glyceroyl phosphate(4-) + NADPH <-> NADP(+) + D-glyceraldehyde 3-phosphate + phosphate | intracellular | 1.2.1.13, 1.2.1.59 | COB47_1147 | -
MNXR6972_i: D-glyceraldehyde 3-phosphate:NADP+ oxidoreductase | H2O + NADP(+) + D-glyceraldehyde 3-phosphate <-> 2 H(+) + 3-phospho-D-glycerate + NADPH | intracellular | 1.2.1.9 | COB47_0758 | -
MNXR4195_i: 2-Phospho-D-glycerate 2,3-phosphomutase | 3-phospho-D-glycerate <-> 2-phospho-D-glycerate | intracellular | 5.4.2.1, 5.4.2.4 | COB47_1149 or COB47_1172 or COB47_1235 or MetaCyc_GH1S_1209_MONOMER or MetaCyc_GH1S_1272_MONOMER or MetaCyc_GH1S_1186_MONOMER | -
MNXR1898_i: 2-phospho-D-glycerate hydro-lyase (phosphoenolpyruvate-forming) | H2O + phosphoenolpyruvate <-> 2-phospho-D-glycerate | intracellular | 4.2.1.11 | COB47_1150 or MetaCyc_GH1S_1187_MONOMER | -
MNXR4189_i: ATP:3-phospho-D-glycerate 1-phosphotransferase | 3-phosphonato-D-glyceroyl phosphate(4-) + ADP <-> 3-phospho-D-glycerate + ATP | intracellular | 2.7.2.3 | COB47_1148 or MetaCyc_GH1S_1185_MONOMER | -
MNXR56605_i: pyruvate:ferredoxin 2-oxidoreductase (CoA-acetylating) | H(+) + CO(2) + reduced ferredoxin + acetyl-CoA(4-) <-> CoA + oxidized ferredoxin + pyruvate | intracellular | 1.2.7.-, 1.2.7.1 | COB47_0807 or COB47_0808 or COB47_0809 or COB47_0810 or COB47_0875 or COB47_0876 or COB47_0651 or COB47_0652 or MetaCyc_GH1S_824_MONOMER or MetaCyc_GH1S_825_MONOMER or MetaCyc_GH1S_894_MONOMER | -
MNXR3215_i: (S)-Lactate:NAD+ oxidoreductase | H(+) + NADH(2-) + pyruvate <-> (S)-lactate + NAD(+) | intracellular | 1.1.1.27 | COB47_1726 or MetaCyc_GH1S_1765_MONOMER | -
MNXR60456_i: enzyme N6-(dihydrolipoyl)lysine:NAD+ oxidoreductase | H(+) + NADH(2-) + Enzyme N6-(lipoyl)lysine <-> dihydrolipoylprotein + NAD(+) | intracellular | 1.8.1.4 | COB47_0652 or COB47_1427 or COB47_1428 or COB47_1429 or COB47_1430 or COB47_0653 or COB47_0651 or COB47_0807 or COB47_0808 or COB47_0809 or COB47_0810 or COB47_0875 or COB47_0876 | -
MNXR15075_i: acetyl-CoA:enzyme N6-(dihydrolipoyl)lysine S-acetyltransferase | dihydrolipoylprotein + acetyl-CoA(4-) <-> CoA + [Dihydrolipoyllysine-residue acetyltransferase] S-acetyldihydrolipoyllysine | intracellular | 2.3.1.12 | COB47_0651 or COB47_0652 or COB47_0807 or COB47_0808 or COB47_0809 or COB47_0810 or COB47_0875 or COB47_0876 | -
MNXR59470_i: R03270 | H(+) + [Dihydrolipoyllysine-residue acetyltransferase] S-acetyldihydrolipoyllysine + Thiamine diphosphate <-> 2-Hydroxyethyl-ThPP + Enzyme N6-(lipoyl)lysine | intracellular | 1.2.4.1 | COB47_0651 or COB47_0652 or COB47_0807 or COB47_0808 or COB47_0809 or COB47_0810 or COB47_0875 or COB47_0876 | -
MNXR59103_i: pyruvate:thiamin diphosphate acetaldehydetransferase (decarboxylating) | H(+) + H(+) + pyruvate + Thiamine diphosphate <-> CO(2) + 2-Hydroxyethyl-ThPP | intracellular | 1.2.4.1, 2.2.1.6, 4.1.1.1 | COB47_0452 or COB47_0453 or COB47_0622 or COB47_0651 or COB47_0652 or COB47_0807 or COB47_0808 or COB47_0809 or COB47_0810 or COB47_0875 or COB47_0876 | -
MNXR55831_i: GTP:oxaloacetate carboxy-lyase (adding GTP;phosphoenolpyruvate-forming) | H(+) + oxaloacetate + GTP <-> CO(2) + GDP(2-) + phosphoenolpyruvate | intracellular | 4.1.1.32 | COB47_0351 or MetaCyc_GH1S_352_MONOMER | -
MNXR57656_i: ITP:oxaloacetate carboxy-lyase (adding ITP; phosphoenolpyruvate-forming) | H(+) + CO(2) + phosphoenolpyruvate + IDP <-> ITP(3-) + oxaloacetate | intracellular | 4.1.1.32, 4.1.1.49 | COB47_0351 | -
MNXR4383_i: ATP:oxaloacetate carboxy-lyase (transphosphorylating;phosphoenolpyruvate-forming) | CO(2) + ADP + phosphoenolpyruvate <-> ATP + oxaloacetate | intracellular | 4.1.1.49 | COB47_0351 | -
MNXR4545_i: ATP:pyruvate 2-O-phosphotransferase | pyruvate + ATP <-> H(+) + ADP + phosphoenolpyruvate | intracellular | 2.7.1.40 | COB47_1291 or MetaCyc_GH1S_1328_MONOMER | -
MNXR648_i: ethanol:NAD+ oxidoreductase | H(+) + NADH(2-) + acetaldehyde <-> ethanol + NAD(+) | intracellular | 1.1.1.1, 1.1.1.6, 1.1.1.71, 1.1.1.78 | - | -
MNXR39694_i: ATP:D-fructose-6-phosphate 1-phosphotransferase | H(+) + D-fructofuranose 1,6-bisphosphate(4-) + ADP <-> ATP + beta-D-fructofuranose 6-phosphate(2-) | intracellular | 2.7.1.11 | COB47_1292 or COB47_1636 or MetaCyc_GH1S_1329_MONOMER or MetaCyc_GH1S_1675_MONOMER | -
MNXR35757_i: alpha-D-Glucose 6-phosphate ketol-isomerase | beta-D-fructofuranose 6-phosphate(2-) <-> alpha-D-glucose 6-phosphate(2-) | intracellular | 5.3.1.9 | COB47_0574 | -
MNXR6501_i: alpha-D-Glucose 6-phosphate ketol-isomerase | alpha-D-glucose 6-phosphate(2-) <-> beta-D-glucose 6-phosphate(2-) | intracellular | 5.1.3.15, 5.3.1.9 | COB47_0574 | -
MNXR31472_i: D-glucose-6-phosphate aldose-ketose-isomerase | beta-D-fructofuranose 6-phosphate(2-) <-> beta-D-glucose 6-phosphate(2-) | intracellular | 5.3.1.9 | COB47_0574 or MetaCyc_GH1S_584_MONOMER | -
MNXR5673_i: ATP:beta-D-glucose 6-phosphotransferase | H(+) + beta-D-glucose 6-phosphate(2-) + ADP <-> beta-D-glucose + ATP | intracellular | 2.7.1.1, 2.7.1.2 | COB47_0498 or MetaCyc_GH1S_508_MONOMER | -
MNXR14975_i: Polyphosphate:D-glucose 6-phosphotransferase | beta-D-glucose + an oligophosphate <-> an oligophosphate + beta-D-glucose 6-phosphate(2-) | intracellular | 2.7.1.63 | COB47_0498 | -
MNXR14977_i: Polyphosphate:D-glucose 6-phosphotransferase | an oligophosphate + alpha-D-glucose <-> an oligophosphate + alpha-D-glucose 6-phosphate(2-) | intracellular | 2.7.1.63 | COB47_0498 | -
MNXR14890_i: ATP:alpha-D-glucose 6-phosphotransferase | H(+) + alpha-D-glucose 6-phosphate(2-) + ADP <-> ATP + alpha-D-glucose | intracellular | 2.7.1.1, 2.7.1.2 | COB47_0498 | -
MNXR14892_i: alpha-D-Glucose 6-phosphate phosphohydrolase | H2O + alpha-D-glucose 6-phosphate(2-) <-> phosphate + alpha-D-glucose | intracellular | 3.1.3.9 | COB47_0498 | -
MNXR18584_i: ADP:D-glucose 6-phosphotransferase | H(+) + AMP + alpha-D-glucose 6-phosphate(2-) <-> ADP + alpha-D-glucose | intracellular | 2.7.1.147 | COB47_0498 | -
MNXR6549_i: D-glucose 1-epimerase | beta-D-glucose <-> alpha-D-glucose | intracellular | 5.1.3.3 | - | -
MNXR34277_i: alpha-D-Glucose 1-phosphate 1,6-phosphomutase | alpha-D-glucose 6-phosphate(2-) <-> alpha-D-glucose 1-phosphate(2-) | intracellular | 5.4.2.10, 5.4.2.2, 5.4.2.5, 5.4.2.6, 5.4.2.8 | MetaCyc_GH1S_849_MONOMER or MetaCyc_GH1S_1855_MONOMER | -
MNXR18585_i: ADP:D-glucose 6-phosphotransferase | H(+) + AMP + beta-D-glucose 6-phosphate(2-) <-> beta-D-glucose + ADP | intracellular | 2.7.1.147 | COB47_0498 | -
MNXR39683_i: D-Fructose-1,6-bisphosphate 1-phosphohydrolase | H2O + D-fructofuranose 1,6-bisphosphate(4-) <-> beta-D-fructofuranose 6-phosphate(2-) + phosphate | intracellular | 3.1.3.11 | COB47_1292 or COB47_1636 | -
MNXR39702_i: ADP:D-fructose-6-phosphate 1-phosphotransferase | H(+) + AMP + D-fructofuranose 1,6-bisphosphate(4-) <-> ADP + beta-D-fructofuranose 6-phosphate(2-) | intracellular | 2.7.1.146 | COB47_1292 or COB47_1636 | -
MNXR9724_i: Acetate:CoA ligase (ADP-forming) | CoA + acetate + ATP <-> acetyl-CoA(4-) + ADP + phosphate | intracellular | 6.2.1.13 | - | -

Genes: COB47_0576, COB47_2154, MetaCyc_GH1S_586_MONOMER, COB47_0651, COB47_0652, COB47_0807, COB47_0808, COB47_0809, COB47_0810, COB47_0875, COB47_0876, COB47_1726, MetaCyc_GH1S_1765_MONOMER, COB47_1291, MetaCyc_GH1S_1328_MONOMER, COB47_1150, MetaCyc_GH1S_1187_MONOMER, COB47_1149, COB47_1172, COB47_1235, MetaCyc_GH1S_1209_MONOMER, MetaCyc_GH1S_1272_MONOMER, MetaCyc_GH1S_1186_MONOMER, COB47_1147, MetaCyc_GH1S_1184_MONOMER, COB47_1148, COB47_1292, COB47_1636, MetaCyc_GH1S_1329_MONOMER, MetaCyc_GH1S_1675_MONOMER, COB47_0574, MetaCyc_GH1S_584_MONOMER, COB47_0498, MetaCyc_GH1S_508_MONOMER, COB47_1427, COB47_1428, COB47_1429, COB47_1430, COB47_0653, MetaCyc_GH1S_1185_MONOMER, COB47_0351, MetaCyc_GH1S_352_MONOMER, MetaCyc_GH1S_824_MONOMER, MetaCyc_GH1S_825_MONOMER, MetaCyc_GH1S_894_MONOMER, COB47_0758, COB47_0452, COB47_0453, COB47_0622, MetaCyc_GH1S_849_MONOMER, MetaCyc_GH1S_1855_MONOMER